Organism: Gossypium raimondii
Source: PlantRegMap
Method: promoter scan with the factor's binding motif, no further support

Genes with the motif in their promoter (437):
Gorai.002G083100, Gorai.008G034800, Gorai.005G145300, Gorai.013G086200, Gorai.007G082200, Gorai.004G040100, Gorai.010G163100, Gorai.001G229700, Gorai.009G453600, Gorai.005G127700, Gorai.010G121100, Gorai.003G175300, Gorai.001G018900, Gorai.002G081100, Gorai.002G188100, Gorai.004G214100, Gorai.010G123900, Gorai.004G106600, Gorai.008G215000, Gorai.001G205100, Gorai.009G371400, Gorai.009G212600, Gorai.006G080400, Gorai.013G210600, Gorai.004G143700,
Gorai.004G150600, Gorai.004G034000, Gorai.009G394400, Gorai.005G233400, Gorai.004G151300, Gorai.011G113100, Gorai.011G115300, Gorai.002G199400, Gorai.010G014300, Gorai.013G180600, Gorai.004G193400, Gorai.001G016900, Gorai.001G039000, Gorai.008G182300, Gorai.008G149100, Gorai.006G219100, Gorai.009G185700, Gorai.009G176400, Gorai.010G051600, Gorai.007G185900, Gorai.004G188600, Gorai.008G062900, Gorai.003G071900, Gorai.005G210300, Gorai.004G168100,
Gorai.004G073700, Gorai.002G035000, Gorai.013G074300, Gorai.002G119800, Gorai.006G183800, Gorai.007G166700, Gorai.007G281000, Gorai.008G025200, Gorai.012G057800, Gorai.006G207600, Gorai.013G128800, Gorai.N007500, Gorai.003G023900, Gorai.009G448400, Gorai.006G005200, Gorai.005G227400, Gorai.007G153900, Gorai.011G096200, Gorai.004G131100, Gorai.008G139100, Gorai.011G057100, Gorai.009G418900, Gorai.007G136300, Gorai.009G249200, Gorai.001G028900,
Gorai.004G172000, Gorai.011G162200, Gorai.006G076200, Gorai.011G139000, Gorai.003G153600, Gorai.012G108900, Gorai.006G026300, Gorai.012G024600, Gorai.009G396900, Gorai.008G115200, Gorai.011G081300, Gorai.011G146500, Gorai.008G009500, Gorai.002G143100, Gorai.010G226700, Gorai.005G063500, Gorai.013G057800, Gorai.007G114500, Gorai.002G182700, Gorai.010G076600, Gorai.008G256200, Gorai.012G164800, Gorai.008G078100, Gorai.001G017700, Gorai.012G005800,
Gorai.012G033900, Gorai.002G082400, Gorai.013G033500, Gorai.012G165900, Gorai.007G006400, Gorai.004G101300, Gorai.006G171700, Gorai.011G246700, Gorai.006G016000, Gorai.005G098000, Gorai.005G069400, Gorai.002G055000, Gorai.009G245100, Gorai.009G241300, Gorai.008G018200, Gorai.003G044500, Gorai.008G142300, Gorai.013G178300, Gorai.008G041300, Gorai.006G006300, Gorai.008G292000, Gorai.005G118700, Gorai.006G137200, Gorai.008G073200, Gorai.004G208800,
Gorai.011G236600, Gorai.006G015800, Gorai.009G258900, Gorai.011G228700, Gorai.009G107600, Gorai.010G165900, Gorai.012G072600, Gorai.006G016300, Gorai.007G260500, Gorai.013G179900, Gorai.003G107000, Gorai.004G205500, Gorai.003G111700, Gorai.001G257500, Gorai.005G194700, Gorai.002G062800, Gorai.001G129500, Gorai.011G256600, Gorai.011G255600, Gorai.004G215100, Gorai.013G026600, Gorai.012G087100, Gorai.006G178500, Gorai.002G082800, Gorai.005G134500,
Gorai.007G176400, Gorai.001G060200, Gorai.010G182200, Gorai.011G111100, Gorai.006G081900, Gorai.009G418500, Gorai.008G007800, Gorai.008G076900, Gorai.003G076700, Gorai.013G133100, Gorai.007G080700, Gorai.010G202900, Gorai.005G192100, Gorai.005G048100, Gorai.007G269100, Gorai.005G219000, Gorai.009G116700, Gorai.001G098800, Gorai.001G218200, Gorai.007G176900, Gorai.008G021300, Gorai.005G009100, Gorai.011G037700, Gorai.012G000500, Gorai.010G127700,
Gorai.009G148200, Gorai.008G247000, Gorai.002G262900, Gorai.008G242300, Gorai.011G268700, Gorai.003G036800, Gorai.012G030900, Gorai.001G216300, Gorai.011G045900, Gorai.010G169600, Gorai.007G020800, Gorai.004G201800, Gorai.004G134100, Gorai.007G176500, Gorai.008G018300, Gorai.011G284700, Gorai.008G288400, Gorai.002G121700, Gorai.012G101200, Gorai.004G153900, Gorai.011G138500, Gorai.003G113600, Gorai.N009900, Gorai.002G094000, Gorai.008G056900,
Gorai.009G145200, Gorai.013G199800, Gorai.007G135800, Gorai.011G095800, Gorai.006G125000, Gorai.008G002300, Gorai.005G162900, Gorai.003G069500, Gorai.012G164900, Gorai.004G075300, Gorai.007G123400, Gorai.002G103000, Gorai.013G116000, Gorai.004G008100, Gorai.002G028800, Gorai.004G076900, Gorai.011G263800, Gorai.001G213800, Gorai.009G398900, Gorai.001G119200, Gorai.011G226200, Gorai.010G202400, Gorai.002G204700, Gorai.006G039600, Gorai.011G134000,
Gorai.009G230300, Gorai.009G042100, Gorai.012G165700, Gorai.007G064600, Gorai.001G113900, Gorai.011G076800, Gorai.006G042100, Gorai.009G159800, Gorai.012G130000, Gorai.007G374800, Gorai.013G093900, Gorai.011G192400, Gorai.001G207200, Gorai.003G160600, Gorai.009G260900, Gorai.001G040400, Gorai.009G329800, Gorai.006G147900, Gorai.012G025900, Gorai.004G212000, Gorai.004G124600, Gorai.013G225400, Gorai.004G293900, Gorai.005G167200, Gorai.008G206400,
Gorai.004G131900, Gorai.005G094900, Gorai.001G016800, Gorai.001G240200, Gorai.007G188700, Gorai.006G209000, Gorai.011G001000, Gorai.002G258000, Gorai.001G187200, Gorai.001G220600, Gorai.006G036600, Gorai.002G187200, Gorai.009G443600, Gorai.002G019700, Gorai.013G120700, Gorai.010G204300, Gorai.009G109900, Gorai.007G152700, Gorai.008G024900, Gorai.001G191300, Gorai.012G165800, Gorai.009G127200, Gorai.012G166000, Gorai.009G145800, Gorai.004G140100,
Gorai.009G222400, Gorai.004G033900, Gorai.002G019600, Gorai.003G152300, Gorai.003G085200, Gorai.007G375600, Gorai.001G230400, Gorai.011G169900, Gorai.007G318900, Gorai.013G068800, Gorai.012G180400, Gorai.004G225400, Gorai.006G189500, Gorai.007G110200, Gorai.010G128800, Gorai.011G118000, Gorai.012G134900, Gorai.006G212300, Gorai.009G287800, Gorai.013G268400, Gorai.011G286700, Gorai.009G398800, Gorai.005G069000, Gorai.007G065100, Gorai.010G003000,
Gorai.002G111300, Gorai.005G013000, Gorai.003G051500, Gorai.011G184700, Gorai.012G099600, Gorai.006G203600, Gorai.001G139100, Gorai.001G070100, Gorai.009G302500, Gorai.006G022600, Gorai.006G098500, Gorai.012G067100, Gorai.009G306700, Gorai.005G177100, Gorai.005G090400, Gorai.010G187100, Gorai.004G130600, Gorai.004G074300, Gorai.006G080900, Gorai.008G231400, Gorai.010G118800, Gorai.009G296700, Gorai.001G060400, Gorai.009G021000, Gorai.008G233600,
Gorai.007G145000, Gorai.006G247600, Gorai.008G019400, Gorai.005G063100, Gorai.005G182000, Gorai.007G253300, Gorai.009G243500, Gorai.001G035400, Gorai.006G013800, Gorai.009G241200, Gorai.002G078200, Gorai.004G131000, Gorai.013G098100, Gorai.004G029400, Gorai.002G073700, Gorai.011G212000, Gorai.005G244100, Gorai.006G015900, Gorai.011G019800, Gorai.006G015700, Gorai.009G415000, Gorai.011G225000, Gorai.006G087100, Gorai.005G211800, Gorai.009G175300,
Gorai.007G001300, Gorai.002G262600, Gorai.004G110000, Gorai.001G226400, Gorai.013G193500, Gorai.009G140700, Gorai.002G238400, Gorai.005G064600, Gorai.009G135300, Gorai.005G068000, Gorai.012G099500, Gorai.012G157300, Gorai.007G027800, Gorai.009G077100, Gorai.002G229400, Gorai.009G409700, Gorai.009G397500, Gorai.013G150300, Gorai.003G107900, Gorai.002G258500, Gorai.009G314400, Gorai.013G175900, Gorai.009G047300, Gorai.003G048700, Gorai.008G018400,
Gorai.007G048200, Gorai.001G103400, Gorai.011G064800, Gorai.004G076400, Gorai.009G445400, Gorai.009G013700, Gorai.004G104800, Gorai.006G191800, Gorai.009G406700, Gorai.005G235000, Gorai.013G038100, Gorai.007G190500, Gorai.009G250700, Gorai.004G186100, Gorai.009G265100, Gorai.009G161300, Gorai.007G103800, Gorai.003G150000, Gorai.002G150800, Gorai.004G124300, Gorai.001G077700, Gorai.001G103700, Gorai.006G174000, Gorai.001G021400, Gorai.004G147100,
Gorai.009G267100, Gorai.001G145800, Gorai.010G004400, Gorai.011G259700, Gorai.008G269200, Gorai.004G212300, Gorai.004G281500, Gorai.002G114900, Gorai.011G061600, Gorai.005G201800, Gorai.012G106600, Gorai.012G035900, Gorai.012G089500, Gorai.008G070300, Gorai.008G119000, Gorai.008G216100, Gorai.009G109200, Gorai.009G234400, Gorai.010G158700, Gorai.001G194100, Gorai.013G037700, Gorai.006G249800, Gorai.009G387900, Gorai.004G265300, Gorai.004G006500,
Gorai.006G063800, Gorai.007G128500, Gorai.007G240000, Gorai.010G202100, Gorai.001G239600, Gorai.011G146800, Gorai.010G048300, Gorai.005G171000, Gorai.009G163100, Gorai.007G194000, Gorai.002G125500, Gorai.009G238700

Regulon: Gorai.011G036400 targets
